One subsystem of EMBL GEMs Haemophilus somnus 2336, a genome-scale metabolic model of Haemophilus somnus 2336: 79 reactions and 67 genes.
The model file names no subsystems; reactions are grouped by the subsystem or pathway that their identifiers have in BiGG, VMH, KEGG or MetaCyc, so a group may be only a fragment of its pathway.

1. 5-dehydro-D-gluconate reductase, EC 1.1.1.69
   5-Dehydro-D-gluconate + H+ + NADPH ⇌ D-Gluconate + NADP+  (cytosol)
   Genes: idnO [WP_012341532_1]

2. Gluconokinase, EC 2.7.1.12
   ATP + D-Gluconate → 6-Phospho-D-gluconate + ADP + H+  (cytosol)
   Genes: HSM_RS03610 [WP_011608535_1]

3. Arabinose-5-phosphate isomerase, EC 5.3.1.13
   D-Ribulose 5-phosphate ⇌ D-Arabinose 5-phosphate  (cytosol)
   Genes: HSM_RS07185 [WP_012340544_1]

4. Acetyl-CoA:acetoacetyl-CoA transferase, EC 2.8.3.8
   Acetoacetate + Acetyl-CoA → Acetoacetyl-CoA + Acetate  (cytosol)
   Genes: atoD [WP_012341622_1] and HSM_RS04145 [WP_012341623_1]

5. N-acetylmuramate 6-phosphate hydrolase, EC 4.2.1.126
   N-acetylmuramate 6-phosphate + H2O → N-Acetyl-D-glucosamine 6-phosphate + D-Lactate  (cytosol)
   Genes: murQ [WP_012341077_1]

6. N-acetylglucosamine-6-phosphate deacetylase, EC 3.5.1.25
   N-Acetyl-D-glucosamine 6-phosphate + H2O → Acetate + D-Glucosamine 6-phosphate  (cytosol)
   Genes: nagA [WP_012340644_1]

7. Glucosamine-6-phosphate deaminase, EC 3.5.99.6
   D-Glucosamine 6-phosphate + H2O → D-Fructose 6-phosphate + Ammonium  (cytosol)
   Genes: nagB [WP_012340645_1]

8. Allulose 6-phosphate epimerase, EC 5.1.3, 5.1.3.-
   Allulose 6-phosphate ⇌ D-Fructose 6-phosphate  (cytosol)
   Genes: alsE [WP_012341392_1]

9. Mannitol-1-phosphate 5-dehydrogenase, EC 1.1.1.17
   D-Mannitol 1-phosphate + NAD+ ⇌ D-Fructose 6-phosphate + H+ + NADH  (cytosol)
   Genes: HSM_RS04235 [WP_012341642_1]

10. Mannose-6-phosphate isomerase, EC 5.3.1.8
   D-Mannose 6-phosphate ⇌ D-Fructose 6-phosphate  (cytosol)
   Genes: manA [WP_012341760_1]

11. Sorbitol-6-phosphate dehydrogenase, EC 1.1.1.140
   NAD+ + D-Sorbitol 6-phosphate ⇌ D-Fructose 6-phosphate + H+ + NADH  (cytosol)
   Genes: srlD [WP_011608832_1]

12. N-acetylmannosamine 6-phosphate epimerase, EC 5.1.3.9
   N-Acetyl-D-mannosamine 6-phosphate ⇌ N-Acetyl-D-glucosamine 6-phosphate  (cytosol)
   Genes: HSM_RS05735 [WP_012340292_1]

13. N-Acetylneuraminate lyase, EC 4.1.3.3
   N-Acetylneuraminate → N-Acetyl-D-mannosamine + Pyruvate  (cytosol)
   Genes: nanA [WP_011608851_1]

14. N-acetyl-D-mannosamine kinase, EC 2.7.1.60
   N-Acetyl-D-mannosamine + ATP → N-Acetyl-D-mannosamine 6-phosphate + ADP + H+  (cytosol)
   Genes: HSM_RS05730 [WP_012340290_1]

15. Methylisocitrate lyase, EC 4.1.3.30
   Methylisocitrate ⇌ Pyruvate + Succinate  (cytosol)

16. Allose kinase, EC 2.7.1.55
   D-Allose + ATP → ADP + D-Allose 6-phosphate + H+  (cytosol)
   Genes: alsK [WP_012341393_1]

17. Allose 6-phosphate isomerase, EC 5.3.1.6
   D-Allose 6-phosphate ⇌ Allulose 6-phosphate  (cytosol)
   Genes: rpiB [WP_012341394_1]

18. L-fucose isomerase, EC 5.3.1.3
   D Arabinose ⇌ D-Ribulose  (cytosol)
   Genes: fucI [WP_012341414_1] or mutS [WP_041605184_1]

19. L-arabinose isomerase, EC 5.3.1.4
   L-Arabinose ⇌ L-Ribulose  (cytosol)

20. L-ribulokinase (L-ribulose), EC 2.7.1.16
   ATP + L-Ribulose → ADP + H+ + L-Ribulose 5-phosphate  (cytosol)
   Genes: HSM_RS09945 [WP_012341007_1]

21. L-ribulose-phosphate 4-epimerase, EC 5.1.3.4
   L-Ribulose 5-phosphate ⇌ D-Xylulose 5-phosphate  (cytosol)
   Genes: araD [WP_011608926_1]

22. Acetyl-CoA:butyrate-CoA transferase, EC 2.8.3.8
   Acetyl-CoA + Butyrate (n-C4:0) → Acetate + Butanoyl-CoA  (cytosol)
   Genes: atoD [WP_012341622_1] and HSM_RS04145 [WP_012341623_1]

23. Fatty acid oxidation (Butanoyl-CoA )
   Butanoyl-CoA + FAD + H2O + NAD+ → Acetoacetyl-CoA + FADH2 + H+ + NADH  (cytosol)

24. 3,5-cyclic-nucleotide phosphodiesterase
   H2O + Cyclic diguanosine monophosphate → H+ + 5-Phosphoguanylyl(3->5)guanosine  (cytosol)
   Genes: arcA [WP_012340304_1] or HSM_RS04190 [WP_012341632_1]

25. Diacetylchitobiose-6-phosphate hydrolase
   Diacetylchitobiose-6-phosphate + H2O → N-Acetyl-D-glucosamine + N-Acetyl-D-glucosamine 6-phosphate  (cytosol)

26. Deoxyribokinase, EC 2.7.1.15
   ATP + Deoxyribose → 2-Deoxy-D-ribose 5-phosphate + ADP + H+  (cytosol)
   Genes: rbsK [WP_011608902_1]

27. Deoxyribose-phosphate aldolase, EC 4.1.2.4
   2-Deoxy-D-ribose 5-phosphate → Acetaldehyde + Glyceraldehyde 3-phosphate  (cytosol)
   Genes: deoC [WP_011608901_1]

28. Tagatose-bisphosphate aldolase, EC 4.1.2.40
   D-Tagatose 1,6-biphosphate ⇌ Dihydroxyacetone phosphate + Glyceraldehyde 3-phosphate  (cytosol)
   Genes: HSM_RS05330 [WP_012340224_1] or (gatZ [WP_011609300_1] and HSM_RS04200 [WP_012341634_1])

29. L-fuculose 1-phosphate aldolase, EC 4.1.2.17
   L-Fuculose 1-phosphate ⇌ Dihydroxyacetone phosphate + L-Lactaldehyde  (cytosol)
   Genes: otnC [WP_012340988_1] or fucA [WP_012341411_1]

30. Glycerol-3-phosphate dehydrogenase (NADP), EC 1.1.1.94
   Glycerol 3-phosphate + NADP+ ⇌ Dihydroxyacetone phosphate + H+ + NADPH  (cytosol)
   Genes: gpsA [WP_041604948_1]

31. Lactaldehyde dehydrogenase, EC 1.2.1.22
   H2O + L-Lactaldehyde + NAD+ → 2 H+ + L-Lactate + NADH  (cytosol)

32. L-fucose isomerase, EC 5.3.1.3
   L-Fucose ⇌ L-fuculose  (cytosol)
   Genes: fucI [WP_012341414_1]

33. L-fuculokinase, EC 2.7.1.51
   ATP + L-fuculose → ADP + L-Fuculose 1-phosphate + H+  (cytosol)
   Genes: fucK [WP_012341413_1]

34. Glycerol-2-phosphate phosphatase, EC 3.1.3.19
   Glycerol 2-phosphate + H2O → Glycerol + Phosphate  (cytosol)
   Genes: suhB [WP_012340649_1]

35. Galactokinase, EC 2.7.1.6
   ATP + D-Galactose ⇌ ADP + Alpha-D-Galactose 1-phosphate + H+  (cytosol)
   Genes: galK [WP_012340275_1]

36. UDPglucose--hexose-1-phosphate uridylyltransferase, EC 2.7.7.12
   Alpha-D-Galactose 1-phosphate + UDPglucose ⇌ D-Glucose 1-phosphate + UDPgalactose  (cytosol)
   Genes: galT [WP_041604959_1]

37. Phosphoglucomutase, EC 5.4.2.5
   D-Glucose 1-phosphate ⇌ D-Glucose 6-phosphate  (cytosol)
   Genes: HSM_RS00230 [WP_011608332_1] or hxpB [WP_012340270_1]

38. UDPglucose 4-epimerase, EC 5.1.3.2
   UDPglucose ⇌ UDPgalactose  (cytosol)
   Genes: denD [WP_011608174_1] or galE [WP_012340419_1]

39. Aldose-1-epimerase, EC 5.1.3.3
   Beta D-Galactose → D-Galactose  (periplasm)
   Genes: galM [WP_012340284_1]

40. Galactitol-1-phosphate dehydrogenase, EC 1.1.1.251, 1.1.1.
   Galactitol 1-phosphate + NAD+ ⇌ H+ + NADH + D-Tagatose 6-phosphate  (cytosol)
   Genes: gatD [WP_011609296_1] or HSM_RS09880 [WP_012340997_1]

41. Phosphofructokinase, EC 2.7.1.56
   ATP + D-Tagatose 6-phosphate → ADP + H+ + D-Tagatose 1,6-biphosphate  (cytosol)
   Genes: pfkA [WP_011608642_1]

42. Glucuronate isomerase (D-glucuronate), EC 5.3.1.12
   D-Glucuronate ⇌ D-Fructuronate  (cytosol)
   Genes: uxaC [WP_012341255_1]

43. Mannonate oxidoreductase, EC 1.1.1.57
   D-Mannonate + NAD+ ⇌ D-Fructuronate + H+ + NADH  (cytosol)

44. Glucuronate isomerase (D-galacturonate), EC 5.3.1.12
   D-Galacturonate ⇌ D-Tagaturonate  (cytosol)
   Genes: uxaC [WP_012341255_1]

45. Hydroxypyruvate reductase (NADH), EC 1.1.1.81
   H+ + Hydroxypyruvate + NADH → (R)-Glycerate + NAD+  (cytosol)
   Genes: HSM_RS07305 [WP_011609099_1]

46. Tartronate semialdehyde reductase, EC 1.1.1.60
   2-Hydroxy-3-oxopropanoate + H+ + NADH ⇌ (R)-Glycerate + NAD+  (cytosol)
   Genes: ltnD [WP_012340986_1]

47. Acetyl-CoA:hexanoate-CoA transferase, EC 2.8.3.8
   Acetyl-CoA + Hexanoate (n-C6:0) → Acetate + Hexanoyl-CoA (n-C6:0CoA)  (cytosol)
   Genes: atoD [WP_012341622_1] and HSM_RS04145 [WP_012341623_1]

48. L-idonate 5-dehydrogenase, EC 1.1.1.366
   5-Dehydro-D-gluconate + H+ + NADH ⇌ L-Idonate + NAD+  (cytosol)
   Genes: idnD [WP_012341533_1]

49. L-indonate 5-dehydrogenase (NADP), EC 1.1.1.264
   5-Dehydro-D-gluconate + H+ + NADPH → L-Idonate + NADP+  (cytosol)
   Genes: idnD [WP_012341533_1]

50. Ketoinositol reductase
   Myo-Inositol + NADP+ ⇌ H+ + NADPH + 2-Inosose  (cytosol)
   Genes: HSM_RS02180 [WP_012341270_1] or iolG [WP_012341276_1]

51. D-mannonate hydrolyase, EC 4.2.1.8
   D-Mannonate → 2-Dehydro-3-deoxy-D-gluconate + H2O  (cytosol)
   Genes: uxuA [WP_012341261_1]

52. 2-dehydro-3-deoxygluconokinase, EC 2.7.1.45
   2-Dehydro-3-deoxy-D-gluconate + ATP → 2-Dehydro-3-deoxy-D-gluconate 6-phosphate + ADP + H+  (cytosol)
   Genes: HSM_RS01480 [WP_012341153_1] or HSM_RS04195 [WP_012341633_1]

53. 2-Oxobutanoate formate lyase, EC 2.3.1.54
   2-Oxobutanoate + CoA → Formate + Propanoyl-CoA  (cytosol)
   Genes: grcA [WP_011608637_1] or pflB [WP_012340232_1] or (pflA [WP_012340222_1] and pflB [WP_012340232_1]) or (grcA [WP_011608637_1] and pflA [WP_012340222_1] and pflB [WP_012340232_1])

54. 2-methylcitrate synthase, EC 2.3.3.5
   H2O + Oxaloacetate + Propanoyl-CoA → 2-Methylcitrate + CoA + H+  (cytosol)

55. 2-methylcitrate dehydratase, EC 4.2.1.79
   2-Methylcitrate → Cis-2-Methylaconitate + H2O  (cytosol)

56. 2-methylisocitrate dehydratase, EC 4.2.1.99
   Cis-2-Methylaconitate + H2O ⇌ Methylisocitrate  (cytosol)
   Genes: acnB [WP_041605036_1]

57. Phosphate acetyltransferase, EC 2.3.1.8
   Phosphate + Propanoyl-CoA → CoA + Propanoyl phosphate  (cytosol)
   Genes: pta [WP_012340431_1]

58. Propionate kinase, EC 2.7.2.15
   ADP + Propanoyl phosphate ⇌ ATP + Propionate (n-C3:0)  (cytosol)

59. Acetate-CoA ligase (ADP-forming), EC 6.2.1.13
   ATP + CoA + Propionate (n-C3:0) → ADP + Phosphate + Propanoyl-CoA  (cytosol)

60. Phosphoglycolate phosphatase, EC 3.1.3.18
   2-Phosphoglycolate + H2O → Glycolate + Phosphate  (cytosol)
   Genes: hxpB [WP_012340270_1] or HSM_RS00215 [WP_012341271_1]

61. Phosphomannomutase, EC 5.4.2.8
   D-Mannose 1-phosphate ⇌ D-Mannose 6-phosphate  (cytosol)
   Genes: HSM_RS05495 [WP_012340250_1] or HSM_RS09435 [WP_012340926_1]

62. Ribokinase, EC 2.7.1.15
   ATP + D-Ribose → ADP + H+ + Alpha-D-Ribose 5-phosphate  (cytosol)
   Genes: rbsK [WP_012341736_1]

63. Sucrose hydrolyzing enzyme, EC 3.2.1.48
   H2O + Sucrose → D-Fructose + D-Glucose  (cytosol)

64. Hexokinase (D-fructose:ATP), EC 2.7.1.4
   ATP + D-Fructose → ADP + D-Fructose 6-phosphate + H+  (cytosol)
   Genes: mak [WP_011609407_1]

65. Xylose isomerase, EC 5.3.1.5
   D-Glucose ⇌ D-Fructose  (cytosol)
   Genes: xylA [WP_012341741_1]

66. Alpha,alpha-trehalase (periplasm), EC 3.2.1.28
   H2O + Trehalose → 2 D-Glucose  (periplasm)

67. Xylose isomerase, EC 5.3.1.5
   D-Xylose ⇌ D-Xylulose  (cytosol)
   Genes: xylA [WP_012341741_1]

68. Xylulokinase, EC 2.7.1.17
   ATP + D-Xylulose → ADP + H+ + D-Xylulose 5-phosphate  (cytosol)
   Genes: xylB [WP_012341742_1] or lsrK [WP_041605350_1]

69. L-xylulokinase, EC 2.7.1.53
   ATP + L-Xylulose → ADP + H+ + L-Xylulose 5-phosphate  (cytosol)
   Genes: HSM_RS06410 [WP_012340407_1]

70. L-xylulose 5-phosphate 3-epimerase, EC 5.1.3.22
   L-Xylulose 5-phosphate → L-Ribulose 5-phosphate  (cytosol)
   Genes: HSM_RS06420 [WP_041605287_1]

71. Amylomaltase (maltotriose), EC 2.4.1.25
   Maltose + Maltotriose → D-Glucose + Maltotetraose  (cytosol)
   Genes: malQ [WP_012340520_1]

72. Amylomaltase (maltotetraose), EC 2.4.1.25
   Maltose + Maltotetraose → D-Glucose + Maltopentaose  (cytosol)
   Genes: malQ [WP_012340520_1]

73. Amylomaltase (maltopentaose), EC 2.4.1.25
   Maltose + Maltopentaose → D-Glucose + Maltohexaose  (cytosol)
   Genes: malQ [WP_012340520_1]

74. Amylomaltase (maltohexaose), EC 2.4.1.25
   Maltose + Maltohexaose → D-Glucose + Maltoheptaose  (cytosol)
   Genes: malQ [WP_012340520_1]

75. Maltooligosyltrehalose synthase (maltoheptaose)
   Maltoheptaose → Maltopentaosyltrehalose  (cytosol)

76. Maltooligosyltrehalose trehalohydrolase (maltopentaosyltrehalose)
   H2O + Maltopentaosyltrehalose → Maltopentaose + Trehalose  (cytosol)

77. Maltooligosyltrehalose synthase (maltopentaose)
   Maltopentaose → Maltotriosyltrehalose  (cytosol)

78. Maltooligosyltrehalose trehalohydrolase (maltotriosyltrehalose)
   H2O + Maltotriosyltrehalose → Maltotriose + Trehalose  (cytosol)

79. Maltose trehalose isomerase, EC 5.4.99.16
   Trehalose ⇌ Maltose  (cytosol)

Genes: idnO, HSM_RS07185, atoD, HSM_RS04145, murQ, nanA, nagA, alsK, rpiB, alsE, malQ, HSM_RS05735, HSM_RS05730, fucI, mutS, arcA, HSM_RS04190, HSM_RS01480, HSM_RS04195, rbsK, deoC, fucK, otnC, fucA, suhB, gpsA, nagB, galK, galM, gatD, HSM_RS09880, HSM_RS03610, uxaC, mak, HSM_RS07305, idnD, HSM_RS02180, iolG, HSM_RS04235, manA, acnB, uxuA, grcA, pflB, pflA, pfkA, hxpB, HSM_RS00215, HSM_RS00230, HSM_RS05495, HSM_RS09435, pta, HSM_RS09945, araD, srlD, HSM_RS05330, gatZ, HSM_RS04200, ltnD, denD, galE, galT, HSM_RS06420, xylA, xylB, lsrK, HSM_RS06410

Subsystem: Alternate Carbon Metabolism